L-leucine biosynthesis in Chloroflexus aurantiacus J-10-fl

Class: Amino-acid biosynthesis. Proteins placed by automatic annotation (unreviewed entries).

Sub-pathway: L-leucine from 3-methyl-2-oxobutanoate
Step 1 of 4: 2-isopropylmalate synthase (EC 2.3.3.13). Genes: leuA (Caur_0166, A9WC27)
  3-methyl-2-oxobutanoate + acetyl-CoA + H2O = (2S)-2-isopropylmalate + CoA + H(+) [RHEA:21524]
Step 2 of 4: 3-isopropylmalate dehydratase (EC 4.2.1.33). Genes: leuC (Caur_0168, A9WC29), leuC (Caur_0329, A9WD11), leuD (Caur_0330, A9WD12)
  (2R,3S)-3-isopropylmalate = (2S)-2-isopropylmalate [RHEA:32287]
Step 3 of 4: 3-isopropylmalate dehydrogenase (EC 1.1.1.85). Genes: leuB (Caur_0041, A9WAR7)
  (2R,3S)-3-isopropylmalate + NAD(+) = 4-methyl-2-oxopentanoate + CO2 + NADH [RHEA:32271]
Step 4 of 4: branched-chain-amino-acid transaminase (EC 2.6.1.42). Genes: ilvE (Caur_1435, A9WAA4), ilvE (Caur_0488, A9WE76)
  L-isoleucine + 2-oxoglutarate = (S)-3-methyl-2-oxopentanoate + L-glutamate [RHEA:24801]
  L-valine + 2-oxoglutarate = 3-methyl-2-oxobutanoate + L-glutamate [RHEA:24813]
  L-leucine + 2-oxoglutarate = 4-methyl-2-oxopentanoate + L-glutamate [RHEA:18321]
